One subsystem of EMBL GEMs Xenorhabdus nematophila AN6 1, a genome-scale metabolic model of Xenorhabdus nematophila AN6 1: 11 reactions and 10 genes.
The model file names no subsystems; reactions are grouped by the subsystem or pathway that their identifiers have in BiGG, VMH, KEGG or MetaCyc, so a group may be only a fragment of its pathway.

1. 2-dehydro-3-deoxy-phosphogluconate aldolase, EC 4.1.2.55
   2-Dehydro-3-deoxy-D-gluconate 6-phosphate => Glyceraldehyde 3-phosphate + Pyruvate  (cytosol)
   Genes: WP_010848780.1

2. Transaldolase, EC 2.2.1.2
   Glyceraldehyde 3-phosphate + Sedoheptulose 7-phosphate <=> D-Erythrose 4-phosphate + D-Fructose 6-phosphate  (cytosol)
   Genes: WP_013183418.1

3. Sedoheptulose 1,7-bisphosphate D-glyceraldehyde-3-phosphate-lyase, EC 4.1.2.13
   Sedoheptulose 1,7-bisphosphate <=> Dihydroxyacetone phosphate + D-Erythrose 4-phosphate  (cytosol)
   Genes: WP_010846634.1

4. Transketolase, EC 2.2.1.1
   D-Erythrose 4-phosphate + D-Xylulose 5-phosphate <=> D-Fructose 6-phosphate + Glyceraldehyde 3-phosphate  (cytosol)
   Genes: WP_013184779.1

5. Transketolase, EC 2.2.1.1
   Alpha-D-Ribose 5-phosphate + D-Xylulose 5-phosphate <=> Glyceraldehyde 3-phosphate + Sedoheptulose 7-phosphate  (cytosol)
   Genes: WP_013184779.1

6. Phosphofructokinase (s7p), EC 2.7.1.11
   ATP + Sedoheptulose 7-phosphate => ADP + H+ + Sedoheptulose 1,7-bisphosphate  (cytosol)
   Genes: WP_013183083.1

7. Glucose 6-phosphate dehydrogenase, EC 1.1.1.49
   D-Glucose 6-phosphate + NADP+ <=> 6-phospho-D-glucono-1,5-lactone + H+ + NADPH  (cytosol)
   Genes: WP_013184289.1

8. 6-phosphogluconolactonase, EC 3.1.1.31
   6-phospho-D-glucono-1,5-lactone + H2O => 6-Phospho-D-gluconate + H+  (cytosol)
   Genes: WP_010848273.1

9. Phosphogluconate dehydrogenase, EC 1.1.1.44
   6-Phospho-D-gluconate + NADP+ => CO2 + NADPH + D-Ribulose 5-phosphate  (cytosol)
   Genes: WP_013183889.1

10. Ribulose 5-phosphate 3-epimerase, EC 5.1.3.1
   D-Ribulose 5-phosphate <=> D-Xylulose 5-phosphate  (cytosol)
   Genes: WP_010847519.1

11. Ribose-5-phosphate isomerase, EC 5.3.1.6
   Alpha-D-Ribose 5-phosphate <=> D-Ribulose 5-phosphate  (cytosol)
   Genes: WP_013183656.1

Genes: WP_010848780.1, WP_010846634.1, WP_013184289.1, WP_013183889.1, WP_013183083.1, WP_010848273.1, WP_010847519.1, WP_013183656.1, WP_013183418.1, WP_013184779.1

Subsystem: Pentose phosphate pathway